One subsystem of 2838947.3 (emmamglass/ProbioticsAndWomensHealth), a genome-scale metabolic model of Enterobacter quasimori: 3 reactions and 8 genes.
The model file names no subsystems; reactions are grouped by the subsystem or pathway that their identifiers have in BiGG, VMH, KEGG or MetaCyc, so a group may be only a fragment of its pathway.
Identifiers like lni:CWR52_07850 are KEGG genes, often of other species, which seem to stand in for this genome's matching genes.

reaction | equation | compartment | EC | gene rule | PMID
(5-Glutamyl)-peptide:amino-acid 5-glutamyltransferase | L-3-Cyanoalanine + L-Glutamate <=> gamma-Glutamyl-beta-cyanoalanine + H2O | cytosol | 2.3.2.2 | lni:CWR52_07850 or ebg:FAI37_05135 or bph:Bphy_4543 | -
(R)-Prunasin beta-D-glucohydrolase | H2O + (R)-Prunasin <=> Mandelonitrile + ALPHA-D-GLUCOSE | cytosol | 3.2.1.118 | mfol:DXT68_14260 or noa:BKM31_32915 or now:GBF35_11770 or enl:A3UG_15490 or enc:ECL_02390 | -
amygdalin beta-glucosidase | (R)-Prunasin + ALPHA-D-GLUCOSE <=> (R)-Amygdalin + H2O | cytosol | 3.2.1.117 | mfol:DXT68_14260 or noa:BKM31_32915 or now:GBF35_11770 or enl:A3UG_15490 or enc:ECL_02390 | -

Genes: lni:CWR52_07850, ebg:FAI37_05135, bph:Bphy_4543, mfol:DXT68_14260, noa:BKM31_32915, now:GBF35_11770, enl:A3UG_15490, enc:ECL_02390

Subsystem: Cyanoamino acid metabolism